Protoporphyrin-IX biosynthesis in Sulfobacillus thermosulfidooxidans DSM 9293

Class: Porphyrin-containing compound metabolism. Proteins placed by automatic annotation (unreviewed entries).

Sub-pathway: 5-aminolevulinate from L-glutamyl-tRNA(Glu)
Step 1 of 2: glutamyl-tRNA reductase (EC 1.2.1.70). Genes: hemA (SAMN00768000_0052, A0A1W1W5Z7)
  (S)-4-amino-5-oxopentanoate + tRNA(Glu) + NADP(+) = L-glutamyl-tRNA(Glu) + NADPH + H(+) [RHEA:12344]
Step 2 of 2: glutamate-1-semialdehyde 2,1-aminomutase (EC 5.4.3.8). Genes: hemL (SAMN00768000_0364, A0A1W1W784), hemL (SAMN00768000_0964, A0A1W1WA80)
  (S)-4-amino-5-oxopentanoate = 5-aminolevulinate [RHEA:14265]

Sub-pathway: coproporphyrinogen-III from 5-aminolevulinate
Step 1 of 4: porphobilinogen synthase (EC 4.2.1.24). Genes: SAMN00768000_0048 (A0A1W1W5Y2)
  2 5-aminolevulinate = porphobilinogen + 2 H2O + H(+) [RHEA:24064]
Step 4 of 4: uroporphyrinogen decarboxylase (EC 4.1.1.37). Genes: hemE (SAMN00768000_0419, A0A1W1W7C2)
  uroporphyrinogen III + 4 H(+) = coproporphyrinogen III + 4 CO2 [RHEA:19865]
